Vitamin B12 metabolism in Desulfovibrio sp 3 1 syn3
Subsystem of AGORA2 Desulfovibrio sp 3 1 syn3, a genome-scale metabolic model of Desulfovibrio sp 3 1 syn3, version 2.01. It holds 28 reactions and 26 genes.

1. Cobinamide adenyltransferase, EC 2.5.1.17
   ATP + Cobinamide + H+ ⇌ Adenosyl cobinamide + triphosphate(5-)  (cytosol)
   Genes: 457398.5.peg.3097

2. Adenosyl cobinamide kinase, EC 2.7.1.156
   Adenosyl cobinamide + ATP → Adenosyl cobinamide phosphate + ADP + H+  (cytosol)
   Genes: 457398.5.peg.2901

3. Adenosyl cobinamide phosphate guanyltransferase, EC 2.7.1.156
   Adenosyl cobinamide phosphate + GTP + H+ → Adenosine-GDP-cobinamide + Diphosphate  (cytosol)
   Genes: 457398.5.2901_35.peg

4. Adenosylcobalamin 5-phosphate synthase, EC 3.1.3.73
   Adenosine-GDP-cobinamide + N1-(alpha-D-ribosyl)-5,6-dimethylbenzimidazole → Adenosylcobalamin + GMP + H+  (cytosol)
   Genes: 457398.5.390_37.peg

5. cob(I)alamin adenosyltransferase, EC 2.5.1.17
   ATP + Cob(I)alamin + H+ ⇌ Adenosylcobalamin + triphosphate(5-)  (cytosol)
   Genes: 457398.5.peg.3097

6. Adenosyl cobinamide kinase (GTP), EC 2.7.1.156
   Adenosyl cobinamide + GTP → Adenosyl cobinamide phosphate + GDP + H+  (cytosol)
   Genes: 457398.5.peg.2901

7. precorrin-3B C17-methyltransferase, EC 2.1.1.131
   S-Adenosyl-L-methionine + cobalt-precorrin 3 → S-Adenosyl-L-homocysteine + cobalt-precorrin 4  (cytosol)
   Genes: 457398.5.1189_9.peg or 457398.5.1190_7.peg

8. precorrin-5 C1-methyltransferase, EC 2.1.1.-
   S-Adenosyl-L-methionine + cobalt-precorrin 5 + H2O → Acetaldehyde + S-Adenosyl-L-homocysteine + cobalt-precorrin 6 + H+  (cytosol)
   Genes: 457398.5.peg.10

9. Precorrin-5 C1-methyltransferase, step 2
   S-Adenosyl-L-methionine + Cobalt-precorrin-5b → S-Adenosyl-L-homocysteine + cobalt-precorrin 6  (cytosol)
   Genes: 457398.5.10_14.peg

10. precorrin-6Y C5,15-methyltransferase (decarboxylating), EC 2.1.1.132
   2 S-Adenosyl-L-methionine + cobalt-dihydro-precorrin 6 → 2 S-Adenosyl-L-homocysteine + CO2 + cobalt-precorrin 8 + H+  (cytosol)
   Genes: 457398.5.11_22_18.peg

11. precorrin-8X methylmutase, EC 5.4.1.2
   cobalt-precorrin 8 ⇌ Cobyrinate  (cytosol)
   Genes: 457398.5.677_25.peg

12. Cob(II)yrinate a,c-diamide synthase (glutamine-hydrolysing), EC 6.3.1.-
   2 ATP + Cobyrinate + 2 L-glutamine + H2O → 2 ADP + Cob(II)yrinate a,c diamide + 2 L-glutamate + H+ + Diphosphate  (cytosol)
   Genes: 457398.5.393_27.peg or 457398.5.678_28.peg

13. cob(II)yrinic acid a,c-diamide reductase, EC 1.16.8.1
   2 Cob(II)yrinate a,c diamide + NADH → 2 Cob(I)yrinate a,c diamide + H+ + NAD+  (cytosol)
   Genes: 457398.5.peg.393 or 457398.5.peg.678

14. cob(I)yrinic acid a,c-diamide adenosyltransferase, EC 2.5.1.17
   ATP + Cob(I)yrinate a,c diamide + H+ → Adenosyl cobyrinate diamide + triphosphate(5-)  (cytosol)
   Genes: 457398.5.3097_29.peg

15. adenosylcobyric acid synthase (glutamine-hydrolysing), EC 6.3.5.10
   Adenosyl cobyrinate diamide + 4 ATP + 4 L-glutamine + 4 H2O → adenosyl-cobyric acid + 4 ADP + 4 L-glutamate + 4 H+ + 4 phosphate  (cytosol)
   Genes: 457398.5.452.peg

16. adenosylcobinamide-phosphate synthase, EC 6.3.1.10
   adenosyl-cobyric acid + D-1-Aminopropan-2-ol O-phosphate + ATP → Adenosyl cobinamide phosphate + ADP + H+ + phosphate  (cytosol)
   Genes: 457398.5.43_33.peg

17. precorrin-3B C17-methyltransferase, EC 2.1.1.131
   S-Adenosyl-L-methionine + Precorrin 3B → S-Adenosyl-L-homocysteine + 3 H+ + Precorrin 4  (cytosol)
   Genes: 457398.5.1189_9.peg or 457398.5.1190_7.peg

18. precorrin-4 C11-methyltransferase, EC 2.1.1.133
   S-Adenosyl-L-methionine + Precorrin 4 → S-Adenosyl-L-homocysteine + H+ + Precorrin 5  (cytosol)
   Genes: 457398.5.12.peg

19. precorrin-6Y C5,15-methyltransferase (decarboxylating), EC 2.1.1.132
   2 S-Adenosyl-L-methionine + Precorrin 6B → 2 S-Adenosyl-L-homocysteine + CO2 + 2 H+ + Precorrin 8  (cytosol)
   Genes: 457398.5.11_22_18.peg

20. precorrin-8X methylmutase, EC 5.4.1.2
   H+ + Precorrin 8 → Hydrogenobyrinate  (cytosol)
   Genes: 457398.5.677_25.peg

21. Hydrogenobyrinate  <=> Hydrogenobyrinate a,c diamide, EC 6.3.5.9, 6.3.5.11
   2 ATP + 2 L-glutamine + H2O + Hydrogenobyrinate → 2 ADP + 2 L-glutamate + H+ + Hydrogenobyrinate a,c diamide + Diphosphate  (cytosol)
   Genes: 457398.5.393_27.peg or 457398.5.678_28.peg

22. alpha-ribazole 5-phosphate phosphatase, EC 3.1.3.-
   N1-(5-Phospho-alpha-D-ribosyl)-5,6-dimethylbenzimidazole + H2O → phosphate + N1-(alpha-D-ribosyl)-5,6-dimethylbenzimidazole  (cytosol)
   Genes: 457398.5.peg.3137

23. uroporphyrinogen methyltransferase, EC 2.1.1.107
   2 S-Adenosyl-L-methionine + Uroporphyrinogen III → 2 S-Adenosyl-L-homocysteine + dihydrosirohydrochlorin + H+  (cytosol)
   Genes: 457398.5.peg.854

24. precorrin-2 C20-methyltransferase, EC 2.1.1.130
   S-Adenosyl-L-methionine + dihydrosirohydrochlorin → S-Adenosyl-L-homocysteine + H+ + Precorrin 3 A  (cytosol)
   Genes: 457398.5.2118.peg

25. sirohydrochlorin cobaltochelatase, EC 4.99.1.3
   Co2+ + dihydrosirohydrochlorin → cobalt-precorrin 2 + 3 H+  (cytosol)
   Genes: 457398.5.peg.2951

26. sirohydrochlorin dehydrogenase (NAD), EC 1.3.1.76, 2.1.1.107
   dihydrosirohydrochlorin + NAD+ → H+ + NADH + sirohydrochlorin  (cytosol)
   Genes: 457398.5.1411_1.peg or 457398.5.854_2.peg

27. sirohydrochlorin cobaltochelatase, irreversible, EC 4.99.1.3
   Co2+ + sirohydrochlorin → cobalt-precorrin 2 + H+  (cytosol)
   Genes: 457398.5.2951_3.peg or 457398.5.570_3.peg

28. sirohydrochlorin ferrochelatase, EC 2.1.1.107, 1.3.1.76, 4.99.1.4
   Fe2+ + sirohydrochlorin → 3 H+ + Siroheme  (cytosol)
   Genes: 457398.5.peg.2951